Siroheme biosynthesis in Elizabethkingia meningoseptica

Class: Porphyrin-containing compound metabolism. Proteins placed by automatic annotation (unreviewed entries).

Sub-pathway: sirohydrochlorin from precorrin-2
Step 1 of 1: precorrin-2 dehydrogenase (EC 1.3.1.76). Genes: BMF97_14825 (A0A1T3FH88)
  precorrin-2 + NAD(+) = sirohydrochlorin + NADH + 2 H(+) [RHEA:15613]
